Organism: Clostridium perfringens ATCC 13124. Proteins placed by automatic annotation (unreviewed entries).

Other members. Genes: hbd (CPF_2581, A0A0H2YNI0)

Pathway: butanoate metabolism (lipid metabolism) in Clostridium perfringens ATCC 13124.
